Organism: Halosimplex pelagicum. Proteins placed by automatic annotation (unreviewed entries).

Sub-pathway: CO(2) and NH(3) from urea (urease route)
Step 1 of 1: urease (EC 3.5.1.5). Genes: ureC (HZS54_05585, A0A7D5P5C6), ureB (HZS54_05590, A0A7D5P880), ureA (HZS54_05580, A0A7D5PA01)
  urea + 2 H2O + H(+) = hydrogencarbonate + 2 NH4(+) [RHEA:20557]

Pathway: urea degradation (nitrogen metabolism) in Halosimplex pelagicum.
